Organism: Rubrimonas cliftonensis. Proteins placed by automatic annotation (unreviewed entries).

Sub-pathway: 2-oxobutanoate from pyruvate
Step 1 of 3: (R)-citramalate synthase (EC 2.3.3.21). Genes: SAMN05444370_101279 (A0A1H3VRA2)
  pyruvate + acetyl-CoA + H2O = (3R)-citramalate + CoA + H(+) [RHEA:19045]

Sub-pathway: L-isoleucine from 2-oxobutanoate
Step 1 of 4: acetolactate synthase (EC 2.2.1.6). Genes: SAMN05444370_11930 (A0A1H4F7V8), SAMN05444370_11932 (A0A1H4F9J0)
  2 pyruvate + H(+) = (2S)-2-acetolactate + CO2 [RHEA:25249]
Step 2 of 4: ketol-acid reductoisomerase (NADP(+)) (EC 1.1.1.86); ketol-acid reductoisomerase [NAD(P)(+)] (EC 1.1.1.383). Genes: ilvC (SAMN05444370_1012, A0A1H3VDL0)
  (2R)-2,3-dihydroxy-3-methylbutanoate + NADP(+) = (2S)-2-acetolactate + NADPH + H(+) [RHEA:22068]
  (2R,3R)-2,3-dihydroxy-3-methylpentanoate + NADP(+) = (S)-2-ethyl-2-hydroxy-3-oxobutanoate + NADPH + H(+) [RHEA:13493]
Step 3 of 4: dihydroxy-acid dehydratase (EC 4.2.1.9). Genes: ilvD (SAMN05444370_101490, A0A1H3W379)
  (2R,3R)-2,3-dihydroxy-3-methylpentanoate = (S)-3-methyl-2-oxopentanoate + H2O [RHEA:27694]
  (2R)-2,3-dihydroxy-3-methylbutanoate = 3-methyl-2-oxobutanoate + H2O [RHEA:24809]
Step 4 of 4: branched-chain-amino-acid transaminase (EC 2.6.1.42). Genes: ilvE (SAMN05444370_103180, A0A1H3YQ13)
  L-isoleucine + 2-oxoglutarate = (S)-3-methyl-2-oxopentanoate + L-glutamate [RHEA:24801]
  L-leucine + 2-oxoglutarate = 4-methyl-2-oxopentanoate + L-glutamate [RHEA:18321]
  L-valine + 2-oxoglutarate = 3-methyl-2-oxobutanoate + L-glutamate [RHEA:24813]

Pathway: L-isoleucine biosynthesis (amino-acid biosynthesis) in Rubrimonas cliftonensis.
